Pathway: Calcium signaling pathway - Petromyzon marinus (sea lamprey)
KEGG pathway pmrn04020
Organism: Petromyzon marinus (sea lamprey) (Eukaryotes > Animals > other Vertebrates > Jawless fishes)
Projected from a reference pathway through KEGG orthologs, so not all of it need apply to this organism.
Class: Environmental Information Processing > Signal transduction

Ca2+ that enters the cell from the outside is a principal source of signal Ca2+. Entry of Ca2+ is driven by the presence of a large electrochemical gradient across the plasma membrane. Cells use this external source of signal Ca2+ by activating various entry channels with widely different properties. The voltage-operated channels (VOCs) are found in excitable cells and generate the rapid Ca2+ fluxes that control fast cellular processes. There are many other Ca2+-entry channels, such as the receptor-operated channels (ROCs), for example the NMDA (N-methyl-D-aspartate) receptors (NMDARs) that respond to glutamate. There also are second-messenger-operated channels (SMOCs) and store-operated channels (SOCs). The other principal source of Ca2+ for signalling is the internal stores that are located primarily in the endoplasmic/sarcoplasmic reticulum (ER/SR), in which inositol-1,4,5-trisphosphate receptors (IP3Rs) or ryanodine receptors (RYRs) regulate the release of Ca2+. The principal activator of these channels is Ca2+ itself and this process of Ca2+-induced Ca2+ release is central to the mechanism of Ca2+ signalling. Various second messengers or modulators also control the release of Ca2+. IP3, which is generated by pathways using different isoforms of phospholipase C (PLCbeta, delta, epsilon, gamma and zeta), regulates the IP3Rs. Cyclic ADP-ribose (cADPR) releases Ca2+ via RYRs. Nicotinic acid adenine dinucleotide phosphate (NAADP) may activate a distinct Ca2+ release mechanism on separate acidic Ca2+ stores. Ca2+ release via the NAADP-sensitive mechanism may also feedback onto either RYRs or IP3Rs. cADPR and NAADP are generated by CD38. This enzyme might be sensitive to the cellular metabolism, as ATP and NADH inhibit it. The influx of Ca2+ from the environment or release from internal stores causes a very rapid and dramatic increase in cytoplasmic calcium concentration, which has been widely exploited for signal transduction. Some proteins, such as troponin C (TnC) involved in muscle contraction, directly bind to and sense Ca2+. However, in other cases Ca2+ is sensed through intermediate calcium sensors such as calmodulin (CALM).

Interactions and regulation (reference wiring, genes placed by orthology)
- Key: -> activation, -| inhibition, => induced expression, =| repressed expression, --- binding, -+- dissociation, ..> indirect effect, -/- lost interaction, ... state change.
- ADRB1 group (ADRB1, HTR4, HTR5A, HTR7, 116937103 [CHRM3], 116939635 [CHRM3], 116948318 [CHRM3], 116953866 [CHRM3], 116943132 [CHRM5], 116941334 [ADRB1], 116947461 [ADRB1], 116940537 [HRH2], 116940758 [HRH2], 116941309 [HRH2], 116939610 [HTR4], 116939614 [HTR4], 116939742 [HTR4], 116944320 [HTR4], 116944321 [HTR4], 116944332 [HTR4], 116944333 [HTR4], 116944334 [HTR4], 116944336 [HTR4], 116944351 [HTR4], 116944352 [HTR4], 116944353 [HTR4], 116944444 [HTR4], 116944450 [HTR4], 116944453 [HTR4], 116944469 [HTR4], 116944499 [HTR4], 116944501 [HTR4], 116944503 [HTR4], 116944515 [HTR4], 116944522 [HTR4], 116944523 [HTR4], 116944524 [HTR4], 116944526 [HTR4], 116944527 [HTR4], 116944528 [HTR4], 116944529 [HTR4], 116944530 [HTR4], 116944531 [HTR4], 116944532 [HTR4], 116944534 [HTR4], 116944535 [HTR4], 116944536 [HTR4], 116944537 [HTR4], 116944538 [HTR4], 116944539 [HTR4], 116944657 [HTR4], 116944658 [HTR4], 116944659 [HTR4], 116944678 [HTR4], 116944681 [HTR4], 116950582 [HTR4], 116956581 [HTR4], 116957575 [HTR4], 116940885 [HTR5], 116943816 [HTR5], 116939267 [ADORA2A], 116950317 [ADORA2A], 116940611 [DRD5]) -> 116945974 [GNAS]/116954227 [GNAS]
- 116945974 [GNAS]/116954227 [GNAS] -> ADCY1 group (ADCY1, ADCY2, ADCY3, ADCY8, ADCY9, 116941104 [ADCY1], 116945842 [ADCY2], 116945299 [ADCY3])
- ADCY1 group is linked to 116944602 [PKA]/116951840 [PKA] via 3',5'-Cyclic AMP
- 116942453 [ATP2B] group (116942453 [ATP2B], 116947622 [ATP2B], 116949301 [ATP2B], 116951307 [ATP2B], 116952307 [ATP2B], 116952815 [ATP2B]) is linked to Calcium cation (relation type not given)
- Calcium cation is linked to 116938561 [PLCD]/116938622 [PLCD]/116947276 [PLCD] and MCU (relation type not given)
- 116938561 [PLCD]/116938622 [PLCD]/116947276 [PLCD] is linked to 103091824 [PRKCA]/116951511 [PRKCA] via Diacylglycerol
- 103091824 [PRKCA]/116951511 [PRKCA] is linked to Calcium cation (relation type not given)
- 116954261 [STIM1]/116955331 [STIM1]/116958364 [STIM1] -> 116936880 [ORAI1]/116944003 [ORAI2]/116939274 [ORAI3]
- 116936880 [ORAI1]/116944003 [ORAI2]/116939274 [ORAI3] is linked to Calcium cation (relation type not given)
- The complex of 116939250 [VDAC2]/116940199 [VDAC2] + 116944510 [PPIF]/116945030 [PPIF] + SLC25A31/116943656 [SLC25A4S] is linked to Calcium cation (relation type not given)
- TNNC1/116949278 [TNNC1] is linked to Calcium cation (relation type not given)
- 116942266 [CACNA1C] group (116942266 [CACNA1C], 116949353 [CACNA1D], 116952741 [CACNA1F], 116947543 [CACNA1S]) is linked to Calcium cation (relation type not given)
- 116942266 [CACNA1C] group -> 116953891 [RYR1]/116939631 [RYR2]
- 116953891 [RYR1]/116939631 [RYR2] is linked to Calcium cation (relation type not given)
- 116945068 [CACNA1B] is linked to Calcium cation (relation type not given)
- 116955176 [CACNA1G]/116946253 [CACNA1H] is linked to Calcium cation (relation type not given)
- CHRNA7 group (CHRNA7, GRIN1, 116942120 [CHRNA7], 116955187 [GRIN2A], 116946279 [GRIN2B], 116949578 [GRIN2B], 116951640 [GRIN2B], 116951983 [GRIN3A], 116939228 [P2RX2], 116944327 [P2RX2], 116937928 [P2RX4], 116938822 [P2RX4], 116957483 [P2RX4], 116939245 [P2RX5], 116940805 [P2RX5], 116957757 [P2RX5]) is linked to Calcium cation (relation type not given)
- ATP2A2/116939262 [ATP2A]/116950064 [ATP2A] is linked to Calcium cation (relation type not given)
- 116950199 [PHKG]/116958458 [PHKG] --- CALML4 group (CALML4, 116943208 [CALM], 116947290 [CALM], 116947843 [CALM], 116948322 [CALM], 116955399 [CALM], 116955848 [CALM], 116958597 [CALM])
- CALML4 group -> MYLK/MYLK3; PDE1A/116940897 [PDE1]/116948869 [PDE1]; ADCY3 group (ADCY1, ADCY3, ADCY8, 116941104 [ADCY1], 116945299 [ADCY3])
- CALML4 group is linked to Calcium cation (relation type not given)
- CALML4 group --- 116939115 [NOS1]/116950297 [NOS1]/116950298 [NOS1]
- 116940267 [PPP3C] group (116940267 [PPP3C], 116956842 [PPP3C], 116939637 [PPP3R], 116947277 [PPP3R], 116948440 [PPP3R], 116954006 [PPP3R]) --- CALML4 group
- 116940267 [PPP3C] group -> 116945985 [NFATC3] (dephosphorylation)
- 116942438 [CAMK1] group (116942438 [CAMK1], 116952337 [CAMK1], 116952811 [CAMK1], 116940339 [CAMK2], 116951021 [CAMK2]) --- CALML4 group
- PDGFA group (PDGFA, VEGFC, 116943044 [FGF1], 116955018 [FGF], 116958535 [FGF19], 116939804 [VEGFA], 116943313 [VEGFA], 116947201 [VEGFA], 116947813 [VEGFA], 116948274 [VEGFA], 116953970 [VEGFA]) -> PDGFRA group (PDGFRA, FGFR2, FLT1, NTRK2, MST1R, RET, 116938537 [ERBB4], 116940824 [ERBB4], 116943733 [ERBB4], 116944809 [ERBB4], 116948734 [ERBB4], 116954713 [ERBB4], 116939357 [PDGFRA], 116940485 [FGFR2], 116957720 [FGFR3], 103091785 [NTRK2], 116940892 [NTRK2], 116947434 [MET])
- PDGFRA group -> 116945727 [PLCG1]/116954188 [PLCG1]/116957023 [PLCG1]
- 116945727 [PLCG1]/116954188 [PLCG1]/116957023 [PLCG1] is linked to 103091824 [PRKCA]/116951511 [PRKCA] via Diacylglycerol
- HTR2A group (HTR2A, CCKAR, EDNRB, PTGER3, TRHR, 116947364 [F2R], 116948388 [BDKRB2], 116937103 [CHRM3], 116939635 [CHRM3], 116948318 [CHRM3], 116953866 [CHRM3], 116940645 [ADRA1D], 116941300 [ADRA1D], 116952606 [HTR2], 116954537 [HTR2], 116952498 [AGTR1], 103091770 [CXCR4], 116940865 [CXCR4], 116943820 [CXCR4], 103091796 [EDNRB], 116941603 [NTSR1], 116942540 [NTSR1], 116940333 [TACR3], 116951045 [TACR3], 116949375 [AVPR1A], 116951231 [AVPR1A], 116942315 [AVPR1B], 116941685 [PTGER1], 116951937 [TBXA2R], 116945895 [TRHR], 116949511 [CYSLTR1], 116951931 [CYSLTR1], 116951986 [CYSLTR1], 116954459 [CYSLTR1], 116954460 [CYSLTR1], 116954462 [CYSLTR1], 116954463 [CYSLTR1], 116954464 [CYSLTR1], 116954600 [CYSLTR1], 116953319 [GRM1], 116955616 [GRM5]) -> 116941327 [GNAQ] group (116941327 [GNAQ], 116942101 [GNAQ], 116950626 [GNAQ], 116937968 [GNA11])
- 116941327 [GNAQ] group -> PLCB1 group (PLCB1, 116943154 [PLCB], 116948421 [PLCB], 116953936 [PLCB])
- PLCB1 group is linked to 103091824 [PRKCA]/116951511 [PRKCA] via Diacylglycerol
- PLCE1 is linked to 103091824 [PRKCA]/116951511 [PRKCA] via Diacylglycerol
- PLCE1 is linked to 3',5'-Cyclic AMP (relation type not given)
- 116938312 [CASQ1] --- the complex of 116942626 [ASPH] + 116953891 [RYR1]/116939631 [RYR2]
- SPHK2 is linked to Sphingosine 1-phosphate (relation type not given)
- 1-Phosphatidyl-1D-myo-inositol 3,5-bisphosphate is linked to 116958596 [TPCN2] (relation type not given)
- 116958596 [TPCN2] is linked to Calcium cation (relation type not given)
- 116943254 [ITPK]/116947292 [ITPK]/116947722 [ITPK] is linked to Calcium cation (relation type not given)

Genes
- 116942626: aspartyl/asparaginyl beta-hydroxylase-like isoform X1 [K00476; EC 1.14.11.16]
- 116950199: phosphorylase b kinase gamma catalytic chain, skeletal muscle/heart isoform-like [K00871; EC 2.7.11.19]
- 116958458: phosphorylase b kinase gamma catalytic chain, liver/testis isoform-like [K00871; EC 2.7.11.19]
- MYLK (116938664): myosin light chain kinase, smooth muscle isoform X1 [K00907; EC 2.7.11.18]
- MYLK3 (116945997): myosin light chain kinase 2, skeletal/cardiac muscle-like isoform X1 [K00907; EC 2.7.11.18]
- 116943254: inositol-trisphosphate 3-kinase B-like [K00911; EC 2.7.1.127]
- 116947292: inositol-trisphosphate 3-kinase A-like isoform X1 [K00911; EC 2.7.1.127]
- 116947722: inositol-trisphosphate 3-kinase A-like isoform X1 [K00911; EC 2.7.1.127]
- 116945727: 1-phosphatidylinositol 4,5-bisphosphate phosphodiesterase gamma-1-like [K01116; EC 3.1.4.11]
- 116954188: LOW QUALITY PROTEIN: 1-phosphatidylinositol 4,5-bisphosphate phosphodiesterase gamma-1-like [K01116; EC 3.1.4.11]
- 116957023: 1-phosphatidylinositol 4,5-bisphosphate phosphodiesterase gamma-1-like [K01116; EC 3.1.4.11]
- CALML4 (116937812): calmodulin-like protein 4 [K02183]
- 116943208: calmodulin-A isoform X1 [K02183]
- 116947290: calmodulin-alpha-like [K02183]
- 116947843: calmodulin-1 [K02183]
- 116948322: calmodulin-1-like [K02183]
- 116955399: calmodulin-like [K02183]
- 116955848: calcium-binding protein 2-like [K02183]
- 116958597: calmodulin-like isoform X1 [K02183]
- 103091824: protein kinase C alpha type isoform X1 [K02677; EC 2.7.11.13]
- 116951511: protein kinase C alpha type-like [K02677; EC 2.7.11.13]
- 116947364: P2Y purinoceptor 8-like [K03914]
- 116948388: B1 bradykinin receptor-like [K03916]
- 116937103: melanopsin-like [K04131]
- 116939635: muscarinic acetylcholine receptor M3-like [K04131]
- 116948318: muscarinic acetylcholine receptor M1-like [K04131]
- 116953866: muscarinic acetylcholine receptor M1-like [K04131]
- 116943132: muscarinic acetylcholine receptor M5-like [K04133]
- 116940645: alpha-1A adrenergic receptor-like [K04137]
- 116941300: alpha-1A adrenergic receptor-like [K04137]
- 116941334: beta-2 adrenergic receptor-like [K04141]
- 116947461: beta-1 adrenergic receptor-like [K04141]
- ADRB1 (116940592): beta-1 adrenergic receptor isoform X1 [K04142]
- 116940537: histamine H2 receptor-like [K04150]
- 116940758: histamine H2 receptor-like [K04150]
- 116941309: histamine H2 receptor-like [K04150]
- 116952606: 5-hydroxytryptamine receptor 2B-like [K04157]
- 116954537: 5-hydroxytryptamine receptor 2B-like [K04157]
- HTR2A (116956238): 5-hydroxytryptamine receptor 2A-like [K04157]
- 116939610: trace amine-associated receptor 13c-like [K04160]
- 116939614: trace amine-associated receptor 13c-like [K04160]
- 116939742: 5-hydroxytryptamine receptor 4-like [K04160]
- HTR4 (116940638): 5-hydroxytryptamine receptor 4 isoform X1 [K04160]
- 116944320: histamine H2 receptor-like [K04160]
- 116944321: trace amine-associated receptor 7b-like [K04160]
- 116944332: 5-hydroxytryptamine receptor 1A-like [K04160]
- 116944333: trace amine-associated receptor 13c-like [K04160]
- 116944334: trace amine-associated receptor 13c-like [K04160]
- 116944336: trace amine-associated receptor 4-like [K04160]
- 116944351: trace amine-associated receptor 9-like [K04160]
- 116944352: 5-hydroxytryptamine receptor 1A-like [K04160]
- 116944353: trace amine-associated receptor 7b-like [K04160]
- 116944444: trace amine-associated receptor 13c-like [K04160]
- 116944450: trace amine-associated receptor 8c-like [K04160]
- 116944453: trace amine-associated receptor 4-like [K04160]
- 116944469: LOW QUALITY PROTEIN: trace amine-associated receptor 13c-like [K04160]
- 116944499: octopamine receptor-like [K04160]
- 116944501: 5-hydroxytryptamine receptor 1A-like [K04160]
- 116944503: trace amine-associated receptor 4-like [K04160]
- 116944515: trace amine-associated receptor 13c-like [K04160]
- 116944522: trace amine-associated receptor 9-like [K04160]
- 116944523: trace amine-associated receptor 9-like [K04160]
- 116944524: 5-hydroxytryptamine receptor 1A-alpha-like [K04160]
- 116944526: trace amine-associated receptor 8a-like [K04160]
- 116944527: 5-hydroxytryptamine receptor 1A-alpha-like [K04160]
- 116944528: trace amine-associated receptor 8b-like [K04160]
- 116944529: 5-hydroxytryptamine receptor 1A-like [K04160]
- 116944530: 5-hydroxytryptamine receptor 1A-like [K04160]
- 116944531: dopamine receptor 2-like [K04160]
- 116944532: trace amine-associated receptor 1-like [K04160]
- 116944534: trace amine-associated receptor 1-like [K04160]
- 116944535: trace amine-associated receptor 9-like [K04160]
- 116944536: trace amine-associated receptor 9-like [K04160]
- 116944537: trace amine-associated receptor 7b-like [K04160]
- 116944538: trace amine-associated receptor 7d-like [K04160]
- 116944539: trace amine-associated receptor 7g-like [K04160]
- 116944657: trace amine-associated receptor 4-like [K04160]
- 116944658: dopamine receptor 2-like [K04160]
- 116944659: trace amine-associated receptor 1-like [K04160]
- 116944678: trace amine-associated receptor 4-like [K04160]
- 116944681: trace amine-associated receptor 4-like [K04160]
- 116950582: trace amine-associated receptor 4-like [K04160]
- 116956581: trace amine-associated receptor 4-like [K04160]
- 116957575: 5-hydroxytryptamine receptor 4-like [K04160]
- 116940885: LOW QUALITY PROTEIN: 5-hydroxytryptamine receptor 5A-like [K04161]
- 116943816: 5-hydroxytryptamine receptor 5A-like isoform X1 [K04161]
- HTR5A (116945647): 5-hydroxytryptamine receptor 5A-like [K04161]
- HTR7 (116941380): 5-hydroxytryptamine receptor 7 [K04163]
- 116952498: type-1 angiotensin II receptor A-like [K04166]
- 103091770: C-X-C chemokine receptor type 4 [K04189]
- 116940865: C-X-C chemokine receptor type 4-like [K04189]
- 116943820: C-X-C chemokine receptor type 4-B-like [K04189]
- CCKAR (116952682): cholecystokinin receptor type A-like isoform X1 [K04194]
- 103091796: endothelin receptor type B isoform X1 [K04198]
- EDNRB (116943497): endothelin receptor type B-like [K04198]
- 116941603: neurotensin receptor type 1-like [K04211]
- 116942540: neurotensin receptor type 1-like [K04211]
- 116940333: neuromedin-K receptor-like [K04224]
- 116951045: substance-P receptor-like [K04224]
- 116949375: isotocin receptor-like isoform X1 [K04226]
- 116951231: arg8-vasotocin receptor-like [K04226]
- 116942315: oxytocin receptor-like [K04227]
- 116941685: thromboxane A2 receptor-like [K04258]
- PTGER3 (116951972): prostaglandin E2 receptor EP3 subtype [K04260]
- 116951937: thromboxane A2 receptor-like [K04264]
- 116939267: adenosine receptor A2b-like [K04266]
- 116950317: adenosine receptor A2b-like [K04266]
- 116945895: thyrotropin-releasing hormone receptor-like [K04282]
- TRHR (116952182): thyrotropin-releasing hormone receptor [K04282]
- 116949511: lysophosphatidic acid receptor 6-like [K04322]
- 116951931: cysteinyl leukotriene receptor 1-like [K04322]
- 116951986: cysteinyl leukotriene receptor 1-like [K04322]
- 116954459: cysteinyl leukotriene receptor 1-like [K04322]
- 116954460: cysteinyl leukotriene receptor 1-like [K04322]
- 116954462: cysteinyl leukotriene receptor 1-like [K04322]
- 116954463: cysteinyl leukotriene receptor 1-like [K04322]
- 116954464: cysteinyl leukotriene receptor 1-like [K04322]
- 116954600: cysteinyl leukotriene receptor 2-like [K04322]
- 116944602: cAMP-dependent protein kinase catalytic subunit alpha-like isoform X1 [K04345; EC 2.7.11.11]
- 116951840: cAMP-dependent protein kinase catalytic subunit alpha isoform X1 [K04345; EC 2.7.11.11]
- 116940267: serine/threonine-protein phosphatase 2B catalytic subunit alpha isoform-like isoform X1 [K04348; EC 3.1.3.16]
- 116956842: serine/threonine-protein phosphatase 2B catalytic subunit alpha isoform-like [K04348; EC 3.1.3.16]
- 116955018: fibroblast growth factor 10-like [K04358]
- PDGFA (116956877): platelet-derived growth factor subunit A [K04359]
- 103091785: BDNF/NT-3 growth factors receptor isoform X1 [K04360; EC 2.7.10.1]
- 116940892: BDNF/NT-3 growth factors receptor-like [K04360; EC 2.7.10.1]
- 116939357: platelet-derived growth factor receptor alpha-like isoform X1 [K04363; EC 2.7.10.1]
- PDGFRA (116942836): platelet-derived growth factor receptor alpha-like [K04363; EC 2.7.10.1]
- 116940339: calcium/calmodulin-dependent protein kinase type II delta chain isoform X1 [K04515; EC 2.7.11.17]
- 116951021: calcium/calmodulin-dependent protein kinase type II delta chain-like isoform X1 [K04515; EC 2.7.11.17]
- 116953319: metabotropic glutamate receptor 5-like [K04603]
- 116955616: metabotropic glutamate receptor 5-like [K04604]
- 116945974: guanine nucleotide-binding protein G(s) subunit alpha-like isoform X1 [K04632]
- 116954227: guanine nucleotide-binding protein G(s) subunit alpha-like [K04632]
- 116941327: guanine nucleotide-binding protein G(q) subunit alpha [K04634]
- 116942101: guanine nucleotide-binding protein G(q) subunit alpha-like [K04634]
- 116950626: guanine nucleotide-binding protein G(q) subunit alpha-like [K04634]
- 116937968: LOW QUALITY PROTEIN: guanine nucleotide-binding protein subunit alpha-11-like [K04635]
- SPHK2 (116955083): sphingosine kinase 2 [K04718; EC 2.7.1.91]
- CHRNA7 (116940432): neuronal acetylcholine receptor subunit alpha-7-like isoform X1 [K04809]
- 116942120: neuronal acetylcholine receptor subunit alpha-7-like [K04809]
- 116945068: LOW QUALITY PROTEIN: voltage-dependent P/Q-type calcium channel subunit alpha-1A-like [K04849]
- 116942266: voltage-dependent calcium channel L type alpha-1C [K04850]
- 116949353: voltage-dependent calcium channel L type alpha-1D [K04851]
- 116952741: voltage-dependent calcium channel L type alpha-1F [K04853]
- 116955176: voltage-dependent calcium channel T type alpha-1G [K04854]
- 116946253: voltage-dependent T-type calcium channel subunit alpha-1H-like isoform X1 [K04855]
- 116947543: voltage-dependent calcium channel L type alpha-1S [K04857]
- 116953891: ryanodine receptor 2-like isoform X1 [K04961]
- 116939631: ryanodine receptor 2-like isoform X1 [K04962]
- 116938537: receptor tyrosine-protein kinase erbB-4-like [K05085; EC 2.7.10.1]
- 116940824: receptor tyrosine-protein kinase erbB-4-like isoform X1 [K05085; EC 2.7.10.1]
- 116943733: receptor tyrosine-protein kinase erbB-4-like [K05085; EC 2.7.10.1]
- 116944809: receptor tyrosine-protein kinase erbB-4-like isoform X1 [K05085; EC 2.7.10.1]
- 116948734: receptor tyrosine-protein kinase erbB-4-like isoform X1 [K05085; EC 2.7.10.1]
- 116954713: receptor tyrosine-protein kinase erbB-4-like [K05085; EC 2.7.10.1]
- 116940485: fibroblast growth factor receptor 2-like isoform X1 [K05093; EC 2.7.10.1]
- FGFR2 (116941332): fibroblast growth factor receptor 3-like isoform X1 [K05094; EC 2.7.10.1]
- 116957720: LOW QUALITY PROTEIN: fibroblast growth factor receptor 2-like [K05094; EC 2.7.10.1]
- FLT1 (116943574): vascular endothelial growth factor receptor 1 isoform X1 [K05098; EC 2.7.10.1]
- 116947434: hepatocyte growth factor receptor-like isoform X1 [K05099; EC 2.7.10.1]
- MST1R (116952409): macrophage-stimulating protein receptor [K05099; EC 2.7.10.1]
- NTRK2 (103091833): BDNF/NT-3 growth factors receptor isoform X1 [K05101; EC 2.7.10.1]
- RET (116951076): proto-oncogene tyrosine-protein kinase receptor Ret [K05126; EC 2.7.10.1]
- GRIN1 (116957428): glutamate receptor ionotropic, NMDA 1 isoform X1 [K05208]
- 116955187: glutamate receptor ionotropic, NMDA 2C-like [K05209]
- 116946279: glutamate receptor ionotropic, NMDA 2C-like [K05210]
- 116949578: glutamate receptor ionotropic, NMDA 2C-like isoform X1 [K05210]
- 116951640: glutamate receptor ionotropic, NMDA 2B-like isoform X1 [K05210]
- 116951983: LOW QUALITY PROTEIN: glutamate receptor ionotropic, NMDA 3A-like [K05213]
- 116939228: P2X purinoceptor 4-like [K05216]
- 116944327: P2X purinoceptor 3-like [K05216]
- 116937928: P2X purinoceptor 4-like [K05218]
- 116938822: P2X purinoceptor 4-like isoform X1 [K05218]
- 116957483: P2X purinoceptor 4-like [K05218]
- 116939245: P2X purinoceptor 5-like isoform X1 [K05219]
- 116940805: P2X purinoceptor 5-like isoform X1 [K05219]
- 116957757: P2X purinoceptor 5-like isoform X1 [K05219]
- 116939804: vascular endothelial growth factor A-like [K05448]
- 116943313: vascular endothelial growth factor A-like isoform X1 [K05448]
- 116947201: vascular endothelial growth factor A-like isoform X1 [K05448]
- 116947813: vascular endothelial growth factor A-like isoform X1 [K05448]
- 116948274: vascular endothelial growth factor A-like isoform X1 [K05448]
- 116953970: vascular endothelial growth factor A-like [K05448]
- VEGFC (116943620): vascular endothelial growth factor C/D [K05449]
- 116940611: D(1) dopamine receptor-like [K05840]
- 116942453: plasma membrane calcium-transporting ATPase 2-like isoform X1 [K05850; EC 7.2.2.10]
- 116947622: LOW QUALITY PROTEIN: plasma membrane calcium-transporting ATPase 2-like [K05850; EC 7.2.2.10]
- 116949301: plasma membrane calcium-transporting ATPase 2-like isoform X1 [K05850; EC 7.2.2.10]
- 116951307: plasma membrane calcium-transporting ATPase 2-like isoform X1 [K05850; EC 7.2.2.10]
- 116952307: plasma membrane calcium-transporting ATPase 3-like isoform X1 [K05850; EC 7.2.2.10]
- 116952815: LOW QUALITY PROTEIN: plasma membrane calcium-transporting ATPase 2-like [K05850; EC 7.2.2.10]
- 116939262: sarcoplasmic/endoplasmic reticulum calcium ATPase 2 isoform X1 [K05853; EC 7.2.2.10]
- ATP2A2 (116941503): sarcoplasmic/endoplasmic reticulum calcium ATPase 2 [K05853; EC 7.2.2.10]
- 116950064: sarcoplasmic/endoplasmic reticulum calcium ATPase 1-like [K05853; EC 7.2.2.10]
- 116938561: 1-phosphatidylinositol 4,5-bisphosphate phosphodiesterase delta-4-like [K05857; EC 3.1.4.11]
- 116938622: 1-phosphatidylinositol 4,5-bisphosphate phosphodiesterase delta-4-like isoform X1 [K05857; EC 3.1.4.11]
- 116947276: 1-phosphatidylinositol 4,5-bisphosphate phosphodiesterase delta-4-like isoform X1 [K05857; EC 3.1.4.11]
- PLCB1 (116939736): 1-phosphatidylinositol 4,5-bisphosphate phosphodiesterase beta-1 [K05858; EC 3.1.4.11]
- 116943154: 1-phosphatidylinositol 4,5-bisphosphate phosphodiesterase beta-1-like isoform X1 [K05858; EC 3.1.4.11]
- 116948421: 1-phosphatidylinositol 4,5-bisphosphate phosphodiesterase beta-1-like isoform X1 [K05858; EC 3.1.4.11]
- 116953936: 1-phosphatidylinositol 4,5-bisphosphate phosphodiesterase beta-4-like [K05858; EC 3.1.4.11]
- PLCE1 (116940751): 1-phosphatidylinositol 4,5-bisphosphate phosphodiesterase epsilon-1 [K05860; EC 3.1.4.11]
- SLC25A31 (116942887): ADP/ATP translocase 1 [K05863]
- 116943656: ADP/ATP translocase 1-like [K05863]
- TNNC1 (116942457): troponin C, slow skeletal and cardiac muscles [K05865]
- 116949278: troponin C, slow skeletal and cardiac muscles [K05865]
- 116939637: calcineurin subunit B type 1 [K06268]
- 116947277: calcineurin subunit B type 1-like [K06268]
- 116948440: calcineurin subunit B type 1-like [K06268]
- 116954006: calcineurin subunit B type 1-like [K06268]
- 116941104: adenylate cyclase type 1-like [K08041; EC 4.6.1.1]
- ADCY1 (116947844): adenylate cyclase type 1 isoform X1 [K08041; EC 4.6.1.1]
- ADCY2 (116944096): adenylate cyclase type 2 isoform X1 [K08042; EC 4.6.1.1]
- 116945842: adenylate cyclase type 2-like isoform X1 [K08042; EC 4.6.1.1]
- ADCY3 (116941488): LOW QUALITY PROTEIN: adenylate cyclase type 3-like [K08043; EC 4.6.1.1]
- 116945299: adenylate cyclase type 3-like [K08043; EC 4.6.1.1]
- ADCY8 (116942605): adenylate cyclase type 8 [K08048; EC 4.6.1.1]
- ADCY9 (116951471): adenylate cyclase type 9 isoform X1 [K08049; EC 4.6.1.1]
- 116942438: calcium/calmodulin-dependent protein kinase type 1D-like [K08794; EC 2.7.11.17]
- 116952337: calcium/calmodulin-dependent protein kinase type 1-like [K08794; EC 2.7.11.17]
- 116952811: calcium/calmodulin-dependent protein kinase type 1D-like [K08794; EC 2.7.11.17]
- 116944510: peptidyl-prolyl cis-trans isomerase A-like [K09565; EC 5.2.1.8]
- 116945030: peptidyl-prolyl cis-trans isomerase-like [K09565; EC 5.2.1.8]
- 116939115: nitric oxide synthase, brain-like [K13240; EC 1.14.13.39]
- 116950297: nitric oxide synthase, brain-like isoform X1 [K13240; EC 1.14.13.39]
- 116950298: nitric oxide synthase, brain-like [K13240; EC 1.14.13.39]
- PDE1A (116938758): calcium/calmodulin-dependent 3',5'-cyclic nucleotide phosphodiesterase 1A isoform X1 [K13755; EC 3.1.4.17]
- 116940897: calcium/calmodulin-dependent 3',5'-cyclic nucleotide phosphodiesterase 1A-like isoform X1 [K13755; EC 3.1.4.17]
- 116948869: calcium/calmodulin-dependent 3',5'-cyclic nucleotide phosphodiesterase 1A-like isoform X1 [K13755; EC 3.1.4.17]
- 116958596: two pore calcium channel protein 2 [K14077]
- 116939250: voltage-dependent anion-selective channel protein 2-like [K15040]
- 116940199: voltage-dependent anion-selective channel protein 2 [K15040]
- 116936880: calcium release-activated calcium channel protein 1-like [K16056]
- 116944003: calcium release-activated calcium channel protein 1-like isoform X1 [K16057]
- 116939274: calcium release-activated calcium channel protein 1-like [K16058]
- 116954261: stromal interaction molecule 1-like isoform X1 [K16059]
- 116955331: stromal interaction molecule 1-like [K16059]
- 116958364: stromal interaction molecule 1-like [K16059]
- 116945985: nuclear factor of activated T-cells, cytoplasmic 3-like [K17333]
- 116943044: fibroblast growth factor 1 [K18496]
- MCU (116940326): calcium uniporter protein, mitochondrial [K20858]
- 116958535: fibroblast growth factor 21-like [K22603]
- 116938312: calsequestrin 1 [K23468]
